Galactose metabolism in Nonomuraea turkmeniaca

Class: Carbohydrate metabolism. Proteins placed by automatic annotation (unreviewed entries).

Member: UDP-glucose--hexose-1-phosphate uridylyltransferase (EC 2.7.7.12). Genes: galT (ETD86_10210, A0A5S4FQ07)
  alpha-D-galactose 1-phosphate + UDP-alpha-D-glucose = alpha-D-glucose 1-phosphate + UDP-alpha-D-galactose [RHEA:13989]
Member: UDP-glucose 4-epimerase (EC 5.1.3.2). Genes: galE (ETD86_37580, A0A5S4F454), galE (ETD86_19350, A0A5S4FI01)
  UDP-alpha-D-glucose = UDP-alpha-D-galactose [RHEA:22168]
